# Viral life cycle - HIV-1 - Christiangramia fulva
KEGG pathway grs03250
Organism: Christiangramia fulva (Prokaryotes > Bacteria > Bacteroidota > Christiangramia)
Projected from a reference pathway through KEGG orthologs, so not all of it need apply to this organism.
Class: Genetic Information Processing > Information processing in viruses

Genes:
  C7S20_01060: peptidylprolyl isomerase [K03767; EC 5.2.1.8]
